Reproductive structure development

Organism: Chara braunii
Source: Plant Reactome R-CBA-9031669; GO: reproductive structure development (GO:0048608)

Inferred computationally, by protein orthology, from the curated rice pathway; names of forms and residue numbers follow that pathway's proteins.

Part of: Growth and developmental processes
Contains the pathways:
- Reproductive meristem phase change
- Flower development
- Inflorescence development
- Anther and pollen development
- Seed development

Genes (sub-pathways included) (40): CBR_g11106, CBR_g11124, CBR_g19224, CBR_g20360, CBR_g21791, CBR_g22080, CBR_g22242, CBR_g22314, CBR_g23365, CBR_g23784, CBR_g29553, CBR_g3299, CBR_g36223, CBR_g37593, CBR_g44453, CBR_g45290, CBR_g46658, CBR_g46684, CBR_g50265, CBR_g50380, CBR_g50668, CBR_g50672, CBR_g50673, CBR_g50674, CBR_g50677, CBR_g50679, CBR_g50684, CBR_g51672, CBR_g52258, CBR_g53508, CBR_g54339, CBR_g57652, CBR_g60253, CBR_g6392, CBR_g79225, CBR_g8315, CBR_g84048, CBR_g8542, CBR_g882, CBR_g950